Organism: Loktanella salsilacus. Proteins placed by automatic annotation (unreviewed entries).

Sub-pathway: sirohydrochlorin from precorrin-2
Step 1 of 1: precorrin-2 dehydrogenase (EC 1.3.1.76). Genes: SAMN04488004_101120 (A0A1I4BTS0), SAMN04488004_101169 (A0A1I4BUV5)
  precorrin-2 + NAD(+) = sirohydrochlorin + NADH + 2 H(+) [RHEA:15613]

Not placed at a step:
Other members. Genes: SAMN04488004_10259 (A0A1I4CE95)

Pathway: siroheme biosynthesis (porphyrin-containing compound metabolism) in Loktanella salsilacus.
